Glycolysis in Blastococcus xanthinilyticus

Class: Carbohydrate degradation. Proteins placed by automatic annotation (unreviewed entries).

Sub-pathway: D-glyceraldehyde 3-phosphate and glycerone phosphate from D-glucose
Step 2 of 4: glucose-6-phosphate isomerase (EC 5.3.1.9). Genes: pgi (BD833_1226, A0A5S5CL96), pgi (BD833_101283, A0A5S5D4E6)
  alpha-D-glucose 6-phosphate = beta-D-fructose 6-phosphate [RHEA:11816]
Step 3 of 4: 6-phosphofructokinase (EC 2.7.1.11). Genes: pfkA (BD833_10387, A0A5S5CYT9)
  beta-D-fructose 6-phosphate + ATP = beta-D-fructose 1,6-bisphosphate + ADP + H(+) [RHEA:16109]
Step 4 of 4: fructose-bisphosphate aldolase (EC 4.1.2.13). Genes: BD833_10581 (A0A5S5CVU7)
  beta-D-fructose 1,6-bisphosphate = D-glyceraldehyde 3-phosphate + dihydroxyacetone phosphate [RHEA:14729]

Sub-pathway: D-glyceraldehyde 3-phosphate from glycerone phosphate
Step 1 of 1: triose-phosphate isomerase (EC 5.3.1.1). Genes: tpiA (BD833_101290, A0A5S5D733)
  D-glyceraldehyde 3-phosphate = dihydroxyacetone phosphate [RHEA:18585]

Sub-pathway: pyruvate from D-glyceraldehyde 3-phosphate
Step 2 of 5: phosphoglycerate kinase (EC 2.7.2.3). Genes: pgk (BD833_101291, A0A5S5D3G7)
  (2R)-3-phosphoglycerate + ATP = (2R)-3-phospho-glyceroyl phosphate + ADP [RHEA:14801]
Step 3 of 5: phosphoglycerate mutase (2,3-diphosphoglycerate-dependent) (EC 5.4.2.11); phosphoglycerate mutase (2,3-diphosphoglycerate-independent) (EC 5.4.2.12). Genes: gpmA (BD833_10277, A0A5S5D2H3)
  (2R)-2-phosphoglycerate = (2R)-3-phosphoglycerate [RHEA:15901]
Step 4 of 5: phosphopyruvate hydratase (EC 4.2.1.11). Genes: eno (BD833_110130, A0A5S5CR63)
  (2R)-2-phosphoglycerate = phosphoenolpyruvate + H2O [RHEA:10164]
Step 5 of 5: pyruvate kinase (EC 2.7.1.40). Genes: BD833_11236 (A0A5S5CPE7)
  pyruvate + ATP = phosphoenolpyruvate + ADP + H(+) [RHEA:18157]
